Organism: Mus musculus (translated from human by orthology)
Evidence: text mining, prediction, high-throughput screens or automatic expansion of pathway diagrams; not curated as such by hand

Text-mined or predicted regulation:
Transcription factors without a cited paper, each regulates transcription of [this gene product]: Ctcf, Sox2 [PAZAR, DoRothEA confidence D]; Nr2c2 [HOCOMOCO, ReMap, DoRothEA confidence C]

Target: Cwc15
Identifier: Q9JHS9
Protein name: Spliceosome-associated protein CWC15 homolog